Pathway: alpha-Linolenic acid metabolism - Gordonia polyisoprenivorans
KEGG pathway gpo00592
Organism: Gordonia polyisoprenivorans (Prokaryotes > Bacteria > Actinomycetota > Gordonia)
Derived from the reference map by orthology, which does not show that the pathway is active here.
Class: Metabolism > Lipid metabolism

Reactions:
- OPC8-CoA => trans-2-Enoyl-OPC8-CoA. OPC8-CoA + FAD <=> trans-2-Enoyl-OPC8-CoA + FADH2 (R07888, EC 1.3.3.6). Catalysed by acyl-CoA oxidase: GPOL_c10560.
- 3-Oxo-OPC8-CoA => OPC6-CoA. OPC6-CoA + Acetyl-CoA <=> CoA + 3-Oxo-OPC8-CoA (R07891, EC 2.3.1.16). Catalysed by acetyl-CoA acyltransferase: thlA2 (GPOL_c25220), fadA2 (GPOL_c40360), GPOL_c42830, GPOL_c43180, fadA3 (GPOL_c45290).
- OPC6-CoA => trans-2-Enoyl-OPC6-CoA. OPC6-CoA + FAD <=> trans-2-Enoyl-OPC6-CoA + FADH2 (R07892, EC 1.3.3.6). Catalysed by acyl-CoA oxidase: GPOL_c10560.
- 3-Oxo-OPC6-CoA => OPC4-CoA. OPC4-CoA + Acetyl-CoA <=> CoA + 3-Oxo-OPC6-CoA (R07895, EC 2.3.1.16). Catalysed by acetyl-CoA acyltransferase: thlA2, fadA2, GPOL_c42830, GPOL_c43180, fadA3.
- OPC4-CoA => trans-2-Enoyl-OPC4-CoA. OPC4-CoA + FAD <=> trans-2-Enoyl-OPC4-CoA + FADH2 (R07896, EC 1.3.3.6). Catalysed by acyl-CoA oxidase: GPOL_c10560.
- 3-Oxo-OPC4-CoA => (+)-7-Isojasmonic acid CoA. (+)-7-Isojasmonic acid CoA + Acetyl-CoA <=> CoA + 3-Oxo-OPC4-CoA (R07899, EC 2.3.1.16). Catalysed by acetyl-CoA acyltransferase: thlA2, fadA2, GPOL_c42830, GPOL_c43180, fadA3.

Compounds on the reference map, across all species:
Phosphatidylcholine; (9S,13S,15Z)-12-Oxophyto-10,15-dienoate; (9Z,15Z)-(13S)-12,13-Epoxyoctadeca-9,11,15-trienoic acid; (9S,13S,15Z)-12-Oxo-10,11-dihydrophyto-15-enoate; 13(S)-HPOT; (9Z,12Z,15Z)-Octadecatrienoic acid; (-)-Jasmonic acid; 3-Hexenol; Methyl jasmonate; Stearidonic acid; Traumatic acid; Traumatin; 3-Hexenal; 12-Oxo-9(Z)-dodecenoic acid; 13(S)-HOT; (+)-7-Isojasmonic acid; (+)-7-Isomethyljasmonate; Etherolenic acid; Colnelenic acid; 9(S)-HPOT; 9-Oxononanoic acid; 3,6-Nonadienal; 9,10-EOT; 10-OPDA; 9(S)-HOT; OPC8-CoA; trans-2-Enoyl-OPC8-CoA; 3-Oxo-OPC8-CoA; OPC6-CoA; trans-2-Enoyl-OPC6-CoA; 3-Oxo-OPC6-CoA; OPC4-CoA; trans-2-Enoyl-OPC4-CoA; 3-Oxo-OPC4-CoA; (+)-7-Isojasmonic acid CoA; 2(R)-HPOT; 2(R)-HOT; Heptadecatrienal; Norlinolenic acid; Volicitin; 17-Hydroxylinolenic acid; (3Z)-Hex-3-en-1-yl acetate; 9-Hydroxy-12-oxo-10(E),15(Z)-octadecadienoic acid; 9-Hydroxy-12-oxo-15(Z)-octadecenoic acid
